# Acarbose and validamycin biosynthesis - Clostridium pasteurianum DSM 525 = ATCC 6013
KEGG pathway cpae00525
Organism: Clostridium pasteurianum DSM 525 = ATCC 6013 (Prokaryotes > Bacteria > Clostridia > Clostridium)
Genes are placed on KEGG's reference pathway by orthology. The organism may not use every step.
Class: Metabolism > Biosynthesis of other secondary metabolites

Reactions
  D-Glucose 1-phosphate => dTDP-glucose. dTTP + D-Glucose 1-phosphate <=> Diphosphate + dTDP-glucose (R02328, EC 2.7.7.24). Catalysed by glucose-1-phosphate thymidylyltransferase: rmlA (CPAST_c17020).
  dTDP-glucose => dTDP-4-oxo-6-deoxy-D-glucose. dTDP-glucose <=> dTDP-4-oxo-6-deoxy-D-glucose + H2O (R06513, EC 4.2.1.46). Catalysed by dTDP-glucose 4,6-dehydratase: CPAST_c17030.

Compounds on the reference map, across all species
D-Glucose 1-phosphate; dTDP-glucose; dTDP-4-amino-4,6-dideoxy-D-glucose; Acarbose; dTDP-4-oxo-6-deoxy-D-glucose; Validamycin A; 2-epi-5-epi-Valiolone; 2-epi-5-epi-Valiolone 7-phosphate; 5-epi-Valiolone 7-phosphate; 5-epi-Valiolone; 2-Keto-5-epi-valiolone; Valienone; Valienone 7-phosphate; Salbostatin; Cetoniacytone A; Validoxylamine A; alpha-D-Sedoheptulopyranose 7-phosphate; Acarbose 7IV-phosphate; 5-epi-Valiolol 7-phosphate; 1-epi-Valienol 7-phosphate; 1,7-Diphospho-1-epi-valienol; NDP-1-epi-valienol 7-phosphate; dTDP-acarviose-7-phosphate; 1-epi-Valienol 1-phosphate; NDP-1-epi-valienol; Salbostatin 6'-phosphate; Validamine 7-phosphate; Validone 7-phosphate; Validoxylamine A 7'-phosphate; 2-Amino-5-epi-valiolone; 2-Aminovalienone; Cetoniacytone B; Validamycin B; Valienol 1-phosphate; GDP-valienol; Valienol 7-phosphate

Related pathways
  Pentose phosphate pathway; Amino sugar and nucleotide sugar metabolism
